NAD(+) biosynthesis in Salinisphaera japonica YTM-1

Class: Cofactor biosynthesis. Proteins placed by automatic annotation (unreviewed entries).

Sub-pathway: iminoaspartate from L-aspartate (oxidase route)
Step 1 of 1: L-aspartate oxidase (EC 1.4.3.16). Genes: SAJA_05885 (A0A423PW50)
  L-aspartate + O2 = iminosuccinate + H2O2 [RHEA:25876]

Sub-pathway: nicotinate D-ribonucleotide from nicotinate
Step 1 of 1: nicotinate phosphoribosyltransferase (EC 6.3.4.21). Genes: SAJA_04370 (A0A423PYQ1)
  5-phospho-alpha-D-ribose 1-diphosphate + nicotinate + ATP + H2O = nicotinate beta-D-ribonucleotide + ADP + phosphate + diphosphate [RHEA:36163]

Sub-pathway: quinolinate from L-kynurenine
Step 2 of 3: kynureninase (EC 3.7.1.3). Genes: SAJA_10860 (A0A423PLV7)
  3-hydroxy-L-kynurenine + H2O = 3-hydroxyanthranilate + L-alanine + H(+) [RHEA:25143]
  L-kynurenine + H2O = anthranilate + L-alanine + H(+) [RHEA:16813]

Sub-pathway: nicotinate D-ribonucleotide from quinolinate
Step 1 of 1: nicotinate-nucleotide diphosphorylase (carboxylating) (EC 2.4.2.19). Genes: SAJA_05880 (A0A423PW32)
  nicotinate beta-D-ribonucleotide + CO2 + diphosphate = quinolinate + 5-phospho-alpha-D-ribose 1-diphosphate + 2 H(+) [RHEA:12733]

Sub-pathway: deamido-NAD(+) from nicotinate D-ribonucleotide
Step 1 of 1: nicotinate-nucleotide adenylyltransferase (EC 2.7.7.18). Genes: nadD (SAJA_10160, A0A423PMZ9)
  nicotinate beta-D-ribonucleotide + ATP + H(+) = deamido-NAD(+) + diphosphate [RHEA:22860]

Sub-pathway: NAD(+) from deamido-NAD(+) (L-Gln route)
Step 1 of 1: NAD(+) synthase (glutamine-hydrolyzing) (EC 6.3.5.1). Genes: nadE (SAJA_08190, A0A423PR63)
  deamido-NAD(+) + L-glutamine + ATP + H2O = L-glutamate + AMP + diphosphate + NAD(+) + H(+) [RHEA:24384]

Not placed at a step:
Other members. Genes: SAJA_05875 (A0A423PW23)
